L-threonine biosynthesis in Hesseltinella vesiculosa

Class: Amino-acid biosynthesis. Proteins placed by automatic annotation (unreviewed entries).

Sub-pathway: L-threonine from L-aspartate
Step 3 of 5: homoserine dehydrogenase (EC 1.1.1.3). Genes: DM01DRAFT_1403839 (A0A1X2GVR9)
  L-homoserine + NADP(+) = L-aspartate 4-semialdehyde + NADPH + H(+) [RHEA:15761]
Step 4 of 5: homoserine kinase (EC 2.7.1.39). Genes: DM01DRAFT_1382299 (A0A1X2GLY3)
  L-homoserine + ATP = O-phospho-L-homoserine + ADP + H(+) [RHEA:13985]

Not placed at a step:
Other members. Genes: DM01DRAFT_1330794 (A0A1X2GYE4)
